Synthesis and degradation of ketone bodies in Meyerozyma guilliermondii (strain ATCC 6260 / CBS 566 / DSM 6381 / JCM 1539 / NBRC 10279 / NRRL Y-324)
Subsystem of Path2Models BMID000000141588, a genome-scale metabolic model of Meyerozyma guilliermondii (strain ATCC 6260 / CBS 566 / DSM 6381 / JCM 1539 / NBRC 10279 / NRRL Y-324). It holds 2 reactions and 2 genes.
The model assigns no subsystems; reactions are grouped by the KEGG pathway of their KEGG reaction, so a group may be only a fragment of its pathway. Arrows are two-way because the pipeline did not curate directions.

reaction | equation | compartment | EC | gene rule | PMID
acetyl-CoA:acetoacetyl-CoA C-acetyltransferase (thioester-hydrolysing, carboxymethyl-forming) | H(+) + CoA + (3S)-3-hydroxy-3-methylglutaryl-CoA(5-) <-> acetoacetyl-CoA(4-) + H2O + acetyl-CoA(4-) | intracellular | 2.3.3.10, 4.1.3.5 | ERG13 [PGUG_04243] | -
Acetyl-CoA:acetyl-CoA C-acetyltransferase | CoA + acetoacetyl-CoA(4-) <-> 2 acetyl-CoA(4-) | intracellular | 2.3.1.16, 2.3.1.9 | ERG10 [PGUG_01489] | -

Genes: ERG10, ERG13